1,4-dihydroxy-2-naphthoate biosynthesis in Pseudonocardia kunmingensis

Class: Quinol/quinone metabolism. Proteins placed by automatic annotation (unreviewed entries).

Sub-pathway: 1,4-dihydroxy-2-naphthoate from chorismate
Step 2 of 7: 2-succinyl-5-enolpyruvyl-6-hydroxy-3-cyclohexene-1-carboxylic-acid synthase (EC 2.2.1.9). Genes: menD (FB558_2346, A0A543E1T7)
  isochorismate + 2-oxoglutarate + H(+) = 5-enolpyruvoyl-6-hydroxy-2-succinyl-cyclohex-3-ene-1-carboxylate + CO2 [RHEA:25593]
Step 4 of 7: o-succinylbenzoate synthase (EC 4.2.1.113). Genes: menC (FB558_5477, A0A543DK49)
  (1R,6R)-6-hydroxy-2-succinyl-cyclohexa-2,4-diene-1-carboxylate = 2-succinylbenzoate + H2O [RHEA:10196]
Step 6 of 7: 1,4-dihydroxy-2-naphthoyl-CoA synthase (EC 4.1.3.36). Genes: menB (FB558_2362, A0A543E1X0)
  2-succinylbenzoyl-CoA + H(+) = 1,4-dihydroxy-2-naphthoyl-CoA + H2O [RHEA:26562]

Not placed at a step:
Other members. Genes: FB558_3242 (A0A543DN08), FB558_4608 (A0A543DRT0)
